MapMan bin: Multi-process regulation > ppGpp (hyperphosphorylated guanylate) signalling
Species: Triticum dicoccoides
Database: MapMan bin assignment (PLAZA 5.0)
Identifier: 27.13
Parent bin: Multi-process regulation
Child terms with annotated genes: Multi-process regulation > ppGpp (hyperphosphorylated guanylate) signalling > ppGpp synthetase (CRSH) (2); Multi-process regulation > ppGpp (hyperphosphorylated guanylate) signalling > bifunctional ppGpp synthetase and hydrolase (RSH) (4); Multi-process regulation > ppGpp (hyperphosphorylated guanylate) signalling > ppGpp hydrolase (RSH1) (2)

Multi-process regulation > ppGpp (hyperphosphorylated guanylate) signalling > ppGpp synthetase (CRSH) (2):
- TRIDC1AG015560
- TRIDC1BG019240

Multi-process regulation > ppGpp (hyperphosphorylated guanylate) signalling > bifunctional ppGpp synthetase and hydrolase (RSH) (4):
LOC119301559, LOC119309420, LOC119363005, TRIDC2AG021660

Multi-process regulation > ppGpp (hyperphosphorylated guanylate) signalling > ppGpp hydrolase (RSH1) (2):
- RSH1 (RELA/SPOT homolog 1)
- TRIDC4BG030370
